Organism: Sphaceloma murrayae. Proteins placed by automatic annotation (unreviewed entries).

Member: gamma-glutamyltransferase (EC 2.3.2.2); glutathione gamma-glutamate hydrolase (EC 3.4.19.13). Genes: CAC42_29 (A0A2K1QSK6)
  an N-terminal (5-L-glutamyl)-[peptide] + an alpha-amino acid = 5-L-glutamyl amino acid + an N-terminal L-alpha-aminoacyl-[peptide] [RHEA:23904]
  an S-substituted glutathione + H2O = an S-substituted L-cysteinylglycine + L-glutamate [RHEA:59468]
  glutathione + H2O = L-cysteinylglycine + L-glutamate [RHEA:28807]

Pathway: glutathione metabolism (sulfur metabolism) in Sphaceloma murrayae.
